CRISPR-Cas system in Candidatus Nitrotoga arctica 6680

Genome GCF_918378365.1 (Betaproteobacteria); 10 of 46 orthologous groups present.

- Cas3, CRISPR-Cas type I system-associated endonuclease/helicase Cas3 (COG1203): MKZ32_RS05365 (WP_239796318.1, 874 aa), MKZ32_RS06335 (WP_239796497.1, 760 aa)
- Cas2, CRISPR/Cas system-associated endoribonuclease Cas2 (COG1343): MKZ32_RS06365 (WP_239190183.1, 96 aa)
- Cas4, CRISPR/Cas system-associated exonuclease Cas4, RecB family (COG1468): MKZ32_RS06355 (WP_239796501.1, 209 aa)
- Cas1, CRISPR-Cas system-associated integrase Cas1 (COG1518): MKZ32_RS05335 (WP_239796312.1, 297 aa), MKZ32_RS06360 (WP_239796502.1, 345 aa)
- Csa3, CRISPR-associated protein Csa3, CARF domain (COG3415): MKZ32_RS00225 (WP_239795410.1, 346 aa), MKZ32_RS00720 (WP_239795504.1, 346 aa), MKZ32_RS00830 (WP_239795526.1, 346 aa), MKZ32_RS01905 (WP_239795724.1, 346 aa), MKZ32_RS02150 (WP_239795766.1, 346 aa), MKZ32_RS03395 (WP_239795975.1, 147 aa), MKZ32_RS03570 (WP_239796007.1, 346 aa), MKZ32_RS03750 (WP_239796039.1, 346 aa), MKZ32_RS03820 (WP_239796053.1, 346 aa), MKZ32_RS04035 (WP_239796086.1, 147 aa), MKZ32_RS05710 (WP_239796382.1, 344 aa), MKZ32_RS06085 (WP_239796451.1, 346 aa), MKZ32_RS06230 (WP_239796478.1, 346 aa), MKZ32_RS08515 (WP_239796881.1, 346 aa), MKZ32_RS08735 (WP_239796917.1, 346 aa), MKZ32_RS08815 (WP_239796933.1, 346 aa), MKZ32_RS09020 (WP_239796970.1, 346 aa), MKZ32_RS09120 (WP_239796984.1, 344 aa), MKZ32_RS11985 (WP_239797480.1, 346 aa), MKZ32_RS13180 (WP_239797688.1, 346 aa), MKZ32_RS13485 (WP_239797744.1, 346 aa), MKZ32_RS14660 (WP_239797946.1, 346 aa)
- Cas7, CRISPR-Cas system type I effector complex subunit Cas7,  RAMP superfamily (COG3649): MKZ32_RS06350 (WP_239796500.1, 367 aa)
- Cas6e, CRISPR-Cas system endoribonuclease Cas6e, RAMP superfamily (COG5934): MKZ32_RS05350 (WP_239796315.1, 404 aa)
- Cas8c, CRISPR-Cas system type I-C effector complex large subunit Cas8c (COG5941): MKZ32_RS06345 (WP_239796499.1, 592 aa)
- Cas8e, CRISPR-Cas system type I-E effector complex large subunit Cas8e (COG5942): MKZ32_RS05360 (WP_239796317.1, 538 aa)
- Cse2gr11, CRISPR-Cas system type I-E effector complex small subunit Cse2 (COG5949): MKZ32_RS05355 (WP_239796316.1, 184 aa)
Not found in this genome: Csm5 (COG1332), Cmr4 (COG1336), Csm3 (COG1337), Cas10 (COG1353), Cmr1 (COG1367), Csm2 (COG1421), Csx1 (COG1517), Csm4 (COG1567), Cas6 (COG1583), Cmr6 (COG1604), Cas5 (COG1688), Cmr3 (COG1769), Cas7 (COG1857), Cas3 (COG2254), Cmr5 (COG3337), Cas9 (COG3513), Csm6 (COG4006), Cas4 (COG4343), Cas6a (COG5551), Cas10d (COG5930), Cas12a (COG5931), Cas3f (COG5932), Cas5f (COG5933), Cas6f (COG5935), Cas7f (COG5936), Cas8a4 (COG5937), Cas8b1 (COG5938), Cas8b2 (COG5939), Cas8b3 (COG5940), Cas8f (COG5943), Cas8g1 (COG5944), Csb1gr7 (COG5945), Csb5gr5 (COG5946), Csc1gr5 (COG5947), Csc2gr7 (COG5948), Csx10gr5 (COG5950)
